Pentose phosphate pathway - Methylovirgula sp. HY1
KEGG pathway mehy00030
Organism: Methylovirgula sp. HY1 (Prokaryotes > Bacteria > Alphaproteobacteria > Methylovirgula)
Derived from the reference map by orthology, which does not show that the pathway is active here.
Only part of this genome's gene assignments is listed here.
Class: Metabolism > Carbohydrate metabolism

Pentose phosphate pathway, oxidative phase, glucose-6P => ribulose-5P (module M00006, complete in this genome)
1) beta-D-Glucose 6-phosphate => D-Glucono-1,5-lactone 6-phosphate. beta-D-Glucose 6-phosphate + NADP+ <=> D-Glucono-1,5-lactone 6-phosphate + NADPH + H+ (R02736, EC 1.1.1.363, 1.1.1.49). Catalysed by glucose-6-phosphate 1-dehydrogenase: zwf (MHY1_00342). Alternatively: beta-D-Glucose 6-phosphate + NAD+ <=> D-Glucono-1,5-lactone 6-phosphate + NADH + H+ (R10907, EC 1.1.1.363). Catalysed by glucose-6-phosphate 1-dehydrogenase: zwf.
2) D-Glucono-1,5-lactone 6-phosphate => 6-Phospho-D-gluconate. D-Glucono-1,5-lactone 6-phosphate + H2O <=> 6-Phospho-D-gluconate (R02035, EC 3.1.1.31). Catalysed by 6-phosphogluconolactonase: pgl (MHY1_00345).
3) 6-Phospho-D-gluconate => D-Ribulose 5-phosphate. 6-Phospho-D-gluconate + NADP+ <=> D-Ribulose 5-phosphate + CO2 + NADPH + H+ (R01528, EC 1.1.1.44). Catalysed by 6-phosphogluconate dehydrogenase: MHY1_00341. Alternatively: 6-Phospho-D-gluconate + NAD+ <=> D-Ribulose 5-phosphate + CO2 + NADH + H+ (R10221, EC 1.1.1.343). Catalysed by 6-phosphogluconate dehydrogenase: MHY1_00341.

Pentose phosphate pathway, non-oxidative phase, fructose-6P => ribose-5P (module M00007, complete in this genome)
1) D-Fructose 6-phosphate + D-Glyceraldehyde 3-phosphate <=> D-Erythrose 4-phosphate + D-Xylulose 5-phosphate (R01067, EC 2.2.1.1). Catalysed by transketolase: tktA (MHY1_01879), fas2 (MHY1_p00191), fas3 (MHY1_p00192).
2) D-Erythrose 4-phosphate + D-Fructose 6-phosphate <=> Sedoheptulose 7-phosphate + D-Glyceraldehyde 3-phosphate. Sedoheptulose 7-phosphate + D-Glyceraldehyde 3-phosphate <=> D-Erythrose 4-phosphate + D-Fructose 6-phosphate (R08575, EC 2.2.1.2). Catalysed by transaldolase: talB (MHY1_02343).
3) Sedoheptulose 7-phosphate + D-Glyceraldehyde 3-phosphate <=> D-Ribose 5-phosphate + D-Xylulose 5-phosphate (R01641, EC 2.2.1.1). Catalysed by transketolase: tktA, fas2, fas3.
4) D-Xylulose 5-phosphate <=> D-Ribulose 5-phosphate. Reaction R01529.
5) D-Ribulose 5-phosphate <=> D-Ribose 5-phosphate. D-Ribose 5-phosphate <=> D-Ribulose 5-phosphate (R01056, EC 5.3.1.6). Catalysed by ribose 5-phosphate isomerase A: rpiA (MHY1_00156).

Pentose phosphate pathway (Pentose phosphate cycle) (module M00004, partly present)
1) beta-D-Glucose 6-phosphate => D-Glucono-1,5-lactone 6-phosphate. Reaction R02736 (zwf), as in step 1 of module M00006. Alternatively: Reaction R10907 (zwf), as in step 1 of module M00006.
2) D-Glucono-1,5-lactone 6-phosphate => 6-Phospho-D-gluconate. Reaction R02035 (pgl), as in step 2 of module M00006.
3) 6-Phospho-D-gluconate => D-Ribulose 5-phosphate. Reaction R01528 (MHY1_00341), as in step 3 of module M00006. Alternatively: Reaction R10221 (MHY1_00341), as in step 3 of module M00006.
4) D-Ribulose 5-phosphate <=> D-Xylulose 5-phosphate. Reaction R01529.
5) From the product of step 3: D-Ribulose 5-phosphate <=> D-Ribose 5-phosphate. Reaction R01056 (rpiA), as in step 5 of module M00007.
6) D-Ribose 5-phosphate + D-Xylulose 5-phosphate <=> Sedoheptulose 7-phosphate + D-Glyceraldehyde 3-phosphate. Reaction R01641 (tktA, fas2, fas3), as in step 3 of module M00007.
7) Sedoheptulose 7-phosphate + D-Glyceraldehyde 3-phosphate <=> D-Erythrose 4-phosphate + D-Fructose 6-phosphate. Reaction R08575 (talB), as in step 2 of module M00007.
8) D-Erythrose 4-phosphate + D-Xylulose 5-phosphate <=> D-Fructose 6-phosphate + D-Glyceraldehyde 3-phosphate. Reaction R01067 (tktA, fas2, fas3), as in step 1 of module M00007.
9) D-Fructose 6-phosphate <=> alpha-D-Glucose 6-phosphate. alpha-D-Glucose 6-phosphate <=> D-Fructose 6-phosphate (R13199, EC 5.3.1.9). Catalysed by glucose-6-phosphate isomerase: pgi (MHY1_02115).
10) alpha-D-Glucose 6-phosphate <=> beta-D-Glucose 6-phosphate (R02739, EC 5.3.1.9). Catalysed by glucose-6-phosphate isomerase: pgi.

Further reactions
D-Fructose 1,6-bisphosphate <=> D-Glyceraldehyde 3-phosphate. D-Fructose 1,6-bisphosphate <=> Glycerone phosphate + D-Glyceraldehyde 3-phosphate (R01068, EC 4.1.2.13). Catalysed by fructose-bisphosphate aldolase, class I: MHY1_01702; fructose-bisphosphate aldolase, class II: fbaA (MHY1_01878).
D-Ribose 5-phosphate <=> 5-Phospho-alpha-D-ribose 1-diphosphate. ATP + D-Ribose 5-phosphate <=> AMP + 5-Phospho-alpha-D-ribose 1-diphosphate (R01049, EC 2.7.6.1). Catalysed by ribose-phosphate pyrophosphokinase: prs2 (MHY1_00126), prs (MHY1_01975).
D-Xylulose 5-phosphate => D-Glyceraldehyde 3-phosphate. D-Xylulose 5-phosphate + Orthophosphate <=> Acetyl phosphate + D-Glyceraldehyde 3-phosphate + H2O (R01621, EC 4.1.2.9). Catalysed by xylulose-5-phosphate/fructose-6-phosphate phosphoketolase: xpkA (MHY1_00337).
D-Fructose 1,6-bisphosphate => D-Fructose 6-phosphate. D-Fructose 1,6-bisphosphate + H2O <=> D-Fructose 6-phosphate + Orthophosphate (R00762, EC 3.1.3.11). Catalysed by fructose-1,6-bisphosphatase I: fbp (MHY1_01881); fructose-1,6-bisphosphatase II / sedoheptulose-1,7-bisphosphatase: glpX (MHY1_01148).
alpha-D-Glucose 6-phosphate <=> beta-D-Fructose 6-phosphate (R02740, EC 5.3.1.9). Catalysed by glucose-6-phosphate isomerase: pgi.
D-Gluconic acid => 6-Phospho-D-gluconate. ATP + D-Gluconic acid <=> ADP + 6-Phospho-D-gluconate (R01737, EC 2.7.1.12). Catalysed by gluconokinase: MHY1_00344.
D-Glycerate => 2-Phospho-D-glycerate. D-Glycerate + ATP <=> 2-Phospho-D-glycerate + ADP (R08572, EC 2.7.1.165). Catalysed by glycerate 2-kinase: gck (MHY1_00421).
alpha-D-Ribose 1-phosphate <=> D-Ribose 5-phosphate (R01057, EC 5.4.2.2). Catalysed by phosphomannomutase / phosphoglucomutase: algC (MHY1_02577).
D-Ribose 1,5-bisphosphate => 5-Phospho-alpha-D-ribose 1-diphosphate. D-Ribose 1,5-bisphosphate + ATP <=> 5-Phospho-alpha-D-ribose 1-diphosphate + ADP (R06836, EC 2.7.4.23). Catalysed by ribose 1,5-bisphosphokinase: phnN (MHY1_02075).

Modules complete in this genome
PRPP biosynthesis, ribose-5P => PRPP (M00005)
Pentose phosphate pathway, oxidative phase, glucose-6P => ribulose-5P (M00006)
Pentose phosphate pathway, non-oxidative phase, fructose-6P => ribose-5P (M00007)
